Organism: Anthoceros agrestis
Source: MapMan bin assignment (PLAZA 5.0)

Genes assigned to this bin (1):
- AagrBONN_evm.TU.Sc2ySwM_117.3155

MapMan bin: Protein homeostasis > ubiquitin-proteasome system > membrane-associated protein degradation > ER-associated protein degradation (ERAD) > delivery to proteasome > ubiquitin shuttling factor (DDI1)
Identifier: 19.2.4.2.4.2
Parent bin: Protein homeostasis > ubiquitin-proteasome system > membrane-associated protein degradation > ER-associated protein degradation (ERAD) > delivery to proteasome
